TCA cycle in Candidatus Reidiella endopervernicosa

Genome GCF_013343005.1 (Gammaproteobacteria); 12 of 16 orthologous groups present.

- GltA, Citrate synthase (COG0372; EC 2.3.3.16): HUE57_RS06925 (WP_078483634.1, 385 aa), HUE57_RS18515 (WP_174673676.1, 224 aa)
- AcnB, Aconitase B (COG1049; EC 4.2.1.3): HUE57_RS10775 (WP_078484235.1, 854 aa)
- Icd, Isocitrate dehydrogenase (COG0538; EC 1.1.1.42): HUE57_RS12770 (WP_078482349.1, 418 aa)
- LeuB, Isocitrate dehydrogenase (COG0473; EC 1.1.1.42): HUE57_RS08540 (WP_078483230.1, 359 aa)
- SucA, 2-oxoglutarate dehydrogenase complex, dehydrogenase (E1) component (COG0567; EC 1.2.4.2): HUE57_RS08135 (WP_269087632.1, 941 aa)
- SucD, Succinyl-CoA synthetase, alpha subunit (COG0074; EC 6.2.1.5): HUE57_RS12080 (WP_078484257.1, 291 aa)
- SucC, Succinyl-CoA synthetase, beta subunit (COG0045; EC 6.2.1.5): HUE57_RS12085 (WP_078484256.1, 385 aa)
- SdhA, Succinate dehydrogenase, flavoprotein subunit (COG1053; EC 1.3.5.1): HUE57_RS00495 (WP_078482414.1, 659 aa), HUE57_RS12705 (WP_078482291.1, 587 aa)
- SdhB/FrdB, Succinate dehydrogenase, Fe-S protein subunit (COG0479; EC 1.3.5.1): HUE57_RS12700 (WP_078482292.1, 233 aa)
- TtdA, Fumarate hydratase class I, N-terminal domain (COG1951; EC 4.2.1.2): HUE57_RS15660 (WP_078482775.1, 506 aa)
- FumA, Fumarate hydratase class I, C-terminal domain (COG1838; EC 4.2.1.2): HUE57_RS15660 (WP_078482775.1, 506 aa)
- Mdh, Malate dehydrogenase (COG0039; EC 1.1.1.37): HUE57_RS12040 (WP_236860583.1, 131 aa), HUE57_RS12045 (WP_174673271.1, 204 aa)
Not found in this genome: AcnA (COG1048), IcdM (COG2838), FumC (COG0114), AllD (COG2055)
